Pyridoxine 5'-phosphate biosynthesis in Neorhizobium alkalisoli

Class: Cofactor biosynthesis. Proteins placed by automatic annotation (unreviewed entries).

Sub-pathway: pyridoxine 5'-phosphate from D-erythrose 4-phosphate
Step 4 of 5: 4-hydroxythreonine-4-phosphate dehydrogenase (EC 1.1.1.262). Genes: pdxA (FHW37_102446, A0A561R2F8)
  4-(phosphooxy)-L-threonine + NAD(+) = 3-amino-2-oxopropyl phosphate + CO2 + NADH [RHEA:32275]
Step 5 of 5: pyridoxine 5'-phosphate synthase (EC 2.6.99.2). Genes: pdxJ (FHW37_103164, A0A561QVA3)
  3-amino-2-oxopropyl phosphate + 1-deoxy-D-xylulose 5-phosphate = pyridoxine 5'-phosphate + phosphate + 2 H2O + H(+) [RHEA:15265]
